Pathway: Phenylalanine, tyrosine and tryptophan biosynthesis - Triticum aestivum (bread wheat)
KEGG pathway taes00400
Organism: Triticum aestivum (bread wheat) (Eukaryotes > Plants > Monocots > Grass family)
The steps and any description are KEGG's general ones. This genome's genes are matched to them by orthology.
Class: Metabolism > Amino acid metabolism

Shikimate pathway, phosphoenolpyruvate + erythrose-4P => chorismate (module M00022, complete in this genome):
Step 1: Phosphoenolpyruvate + D-Erythrose 4-phosphate => 2-Dehydro-3-deoxy-D-arabino-heptonate 7-phosphate. Phosphoenolpyruvate + D-Erythrose 4-phosphate + H2O <=> 2-Dehydro-3-deoxy-D-arabino-heptonate 7-phosphate + Orthophosphate (R01826, EC 2.5.1.54). Catalysed by 3-deoxy-7-phosphoheptulonate synthase: 123044160, 123052040, 123128229, 123181653, 123187908.
Step 2: 2-Dehydro-3-deoxy-D-arabino-heptonate 7-phosphate => 3-Dehydroquinate. 2-Dehydro-3-deoxy-D-arabino-heptonate 7-phosphate <=> 3-Dehydroquinate + Orthophosphate (R03083, EC 4.2.3.4). Catalysed by 3-dehydroquinate synthase: 123104614, 123112886, 123122392.
Step 3: 3-Dehydroquinate <=> 3-Dehydroshikimate. 3-Dehydroquinate <=> 3-Dehydroshikimate + H2O (R03084, EC 4.2.1.10). Catalysed by 3-dehydroquinate dehydratase / shikimate dehydrogenase: 123061226, 123069867, 123078367, 123102643, 123110831, 123119832.
Step 4: 3-Dehydroshikimate <=> Shikimate. Shikimate + NADP+ <=> 3-Dehydroshikimate + NADPH + H+ (R02413, EC 1.1.1.25). Catalysed by 3-dehydroquinate dehydratase / shikimate dehydrogenase: 123061226, 123069867, 123078367, 123102643, 123110831, 123119832.
Step 5: Shikimate => Shikimate 3-phosphate. ATP + Shikimate <=> ADP + Shikimate 3-phosphate (R02412, EC 2.7.1.71). Catalysed by shikimate kinase: 123047183, 123054990, 123128364, 123138216, 123145478, 123150771, 123157897, 123165722, 123190842.
Step 6: Shikimate 3-phosphate <=> 5-O-(1-Carboxyvinyl)-3-phosphoshikimate. Phosphoenolpyruvate + Shikimate 3-phosphate <=> Orthophosphate + 5-O-(1-Carboxyvinyl)-3-phosphoshikimate (R03460, EC 2.5.1.19). Catalysed by 3-phosphoshikimate 1-carboxyvinyltransferase: 100192183, 123088173, 123152923, 123165688, 123170718.
Step 7: 5-O-(1-Carboxyvinyl)-3-phosphoshikimate => Chorismate. 5-O-(1-Carboxyvinyl)-3-phosphoshikimate <=> Chorismate + Orthophosphate (R01714, EC 4.2.3.5). Catalysed by chorismate synthase: 123085316, 123092727, 123098022.

Tryptophan biosynthesis, chorismate => tryptophan (module M00023, complete in this genome):
Step 1: Chorismate => Anthranilate. Chorismate + Ammonia <=> Anthranilate + Pyruvate + H2O (R00985, EC 4.1.3.27). Catalysed by anthranilate synthase component I: 123085371, 123092669, 123097973, 123114072, 123123566; anthranilate synthase component II: 123045687, 123053560, 123059945, 123064488, 123076906, 123189455. Alternatively: Chorismate + L-Glutamine <=> Anthranilate + Pyruvate + L-Glutamate (R00986, EC 4.1.3.27). Catalysed by anthranilate synthase component I: 123085371, 123092669, 123097973, 123114072, 123123566; anthranilate synthase component II: 123045687, 123053560, 123059945, 123064488, 123076906, 123189455.
Step 2: Anthranilate <=> N-(5-Phospho-D-ribosyl)anthranilate. N-(5-Phospho-D-ribosyl)anthranilate + Diphosphate <=> Anthranilate + 5-Phospho-alpha-D-ribose 1-diphosphate (R01073, EC 2.4.2.18). Catalysed by anthranilate phosphoribosyltransferase: 123093544, 123098815, 123105773.
Step 3: N-(5-Phospho-D-ribosyl)anthranilate <=> 1-(2-Carboxyphenylamino)-1-deoxy-D-ribulose 5-phosphate (R03509, EC 5.3.1.24). Catalysed by phosphoribosylanthranilate isomerase: 123147855, 123161104, 123166939.
Step 4: 1-(2-Carboxyphenylamino)-1-deoxy-D-ribulose 5-phosphate <=> Indoleglycerol phosphate. 1-(2-Carboxyphenylamino)-1-deoxy-D-ribulose 5-phosphate <=> Indoleglycerol phosphate + CO2 + H2O (R03508, EC 4.1.1.48). Catalysed by indole-3-glycerol phosphate synthase: 123045713, 123053586, 123079133, 123106921, 123111561, 123120877, 123149505, 123159904, 123166526, 123189465.
Step 5: Indoleglycerol phosphate <=> L-Tryptophan. L-Serine + Indoleglycerol phosphate <=> L-Tryptophan + D-Glyceraldehyde 3-phosphate + H2O (R02722, EC 4.2.1.20). Catalysed by tryptophan synthase alpha chain: 123070244, 123113685, 123123212, 123149077, 123183324; tryptophan synthase beta chain: 123147441, 123157116, 123165289; tryptophan synthase beta chain: 123148347, 123159835, 123164477.

Phenylalanine biosynthesis, chorismate => arogenate => phenylalanine (module M00910, complete in this genome):
Step 1: Chorismate <=> Prephenate (R01715, EC 5.4.99.5). Catalysed by chorismate mutase: 123062152, 123070879, 123079267, 123132477, 123136546, 123144053, 123151922, 123160985, 123169012.
Step 2: Prephenate => L-Arogenate. Oxaloacetate + L-Arogenate <=> L-Aspartate + Prephenate (R01731, EC 2.6.1.78). Catalysed by bifunctional aspartate aminotransferase and glutamate/aspartate-prephenate aminotransferase: 123045393, 123057120, 123134544, 123182128. Alternatively: L-Arogenate + 2-Oxoglutarate <=> Prephenate + L-Glutamate (R07276, EC 2.6.1.79). Catalysed by bifunctional aspartate aminotransferase and glutamate/aspartate-prephenate aminotransferase: 123045393, 123057120, 123134544, 123182128.
Step 3: L-Arogenate => L-Phenylalanine. L-Arogenate <=> L-Phenylalanine + H2O + CO2 (R00691, EC 4.2.1.51, 4.2.1.91). Catalysed by arogenate/prephenate dehydratase: 123041365, 123043500, 123045378, 123049358, 123049559, 123051364, 123053220, 123085537, 123085538, 123092497, 123092498, 123097812, 123097813, 123104876, 123113163, 123122682, 123123914, 123181384, 123187312, 123189132, 123189133.

Phenylalanine biosynthesis, chorismate => phenylpyruvate => phenylalanine (module M00024, partly present):
Step 1: Chorismate <=> Prephenate. Reaction R01715 (123062152, 123070879, 123079267, 123132477, 123136546, 123144053, 123151922, 123160985, 123169012), as in step 1 of module M00910.
Step 2: Prephenate => Phenylpyruvate. Prephenate <=> Phenylpyruvate + H2O + CO2 (R01373, EC 4.2.1.51, 4.2.1.91). Catalysed by arogenate/prephenate dehydratase: 123041365, 123043500, 123045378, 123049358, 123049559, 123051364, 123053220, 123085537, 123085538, 123092497, 123092498, 123097812, 123097813, 123104876, 123113163, 123122682, 123123914, 123181384, 123187312, 123189132, 123189133.
Step 3: Phenylpyruvate <=> L-Phenylalanine. L-Phenylalanine + 2-Oxoglutarate <=> Phenylpyruvate + L-Glutamate (R00694, EC 2.6.1.1, 2.6.1.5, 2.6.1.9). Catalysed by aspartate aminotransferase, chloroplastic: 100192196, 123128790, 123145931; tyrosine aminotransferase: 123058708, 123085991, 123091579, 123091651, 123097263, 123109698, 123128624, 123132659, 123136751, 123138505, 123144236, 123145756, 123147760, 123162344, 123165172, 123167180; histidinol-phosphate aminotransferase: 123128149, 123137945, 123145245; aspartate aminotransferase, cytoplasmic: 100136994, 123062118, 123079235; aspartate aminotransferase, mitochondrial: 123131642, 123135434, 123143024, 123147957, 123160631, 123168711; bifunctional aspartate aminotransferase and glutamate/aspartate-prephenate aminotransferase: 123045393, 123057120, 123134544, 123182128.

Further reactions:
* 3-(4-Hydroxyphenyl)pyruvate <=> L-Tyrosine. L-Tyrosine + 2-Oxoglutarate <=> 3-(4-Hydroxyphenyl)pyruvate + L-Glutamate (R00734, EC 2.6.1.1, 2.6.1.5, 2.6.1.9). Catalysed by aspartate aminotransferase, chloroplastic: 100192196, 123128790, 123145931; tyrosine aminotransferase: 123058708, 123085991, 123091579, 123091651, 123097263, 123109698, 123128624, 123132659, 123136751, 123138505, 123144236, 123145756, 123147760, 123162344, 123165172, 123167180; histidinol-phosphate aminotransferase: 123128149, 123137945, 123145245; aspartate aminotransferase, cytoplasmic: 100136994, 123062118, 123079235; aspartate aminotransferase, mitochondrial: 123131642, 123135434, 123143024, 123147957, 123160631, 123168711; bifunctional aspartate aminotransferase and glutamate/aspartate-prephenate aminotransferase: 123045393, 123057120, 123134544, 123182128.
* L-Arogenate => L-Tyrosine. L-Arogenate + NADP+ <=> L-Tyrosine + CO2 + NADPH + H+ (R00733, EC 1.3.1.78). Catalysed by arogenate dehydrogenase (NADP+), plant: 123147895, 123148531, 123148532, 123156075, 123160230, 123161907, 123163666, 123166534, 123169064.
* Indoleglycerol phosphate <=> Indole. Indoleglycerol phosphate <=> Indole + D-Glyceraldehyde 3-phosphate (R02340, EC 4.2.1.20). Catalysed by tryptophan synthase alpha chain: 123070244, 123113685, 123123212, 123149077, 123183324; tryptophan synthase beta chain: 123147441, 123157116, 123165289; tryptophan synthase beta chain: 123148347, 123159835, 123164477.
* Indole => L-Tryptophan. L-Serine + Indole <=> L-Tryptophan + H2O (R00674, EC 4.2.1.20). Catalysed by tryptophan synthase alpha chain: 123070244, 123113685, 123123212, 123149077, 123183324; tryptophan synthase beta chain: 123147441, 123157116, 123165289; tryptophan synthase beta chain: 123148347, 123159835, 123164477.

Compounds on the reference map, across all species:
Phosphoenolpyruvate; L-Tryptophan; L-Phenylalanine; L-Tyrosine; Anthranilate; 5-Phospho-alpha-D-ribose 1-diphosphate; Phenylpyruvate; 3,4-Dihydroxybenzoate; Chorismate; Prephenate; D-Erythrose 4-phosphate; Quinate; D-Fructose 1,6-bisphosphate; L-Aspartate 4-semialdehyde; Indole; Shikimate; 3-Hydroxybenzoate; L-Arogenate; 3-Dehydroquinate; D-Fructose 1-phosphate; 3-(4-Hydroxyphenyl)pyruvate; 5-O-(1-Carboxyvinyl)-3-phosphoshikimate; 1-(2-Carboxyphenylamino)-1-deoxy-D-ribulose 5-phosphate; 3-Dehydroshikimate; Shikimate 3-phosphate; Indoleglycerol phosphate; N-(5-Phospho-D-ribosyl)anthranilate; 2-Dehydro-3-deoxy-D-arabino-heptonate 7-phosphate; 6-Deoxy-5-ketofructose 1-phosphate; 2-Amino-3,7-dideoxy-D-threo-hept-6-ulosonic acid; L-Homophenylalanine; 2-Oxo-4-phenylbutyric acid; 2-Benzylmalic acid; 3-Benzylmalic acid; (4R,5R)-4,5-Dihydroxycyclohexa-1(6),2-diene-1-carboxylate

Modules complete in this genome:
* Shikimate pathway, phosphoenolpyruvate + erythrose-4P => chorismate (M00022)
* Tryptophan biosynthesis, chorismate => tryptophan (M00023)
* Tyrosine biosynthesis, chorismate => arogenate => tyrosine (M00040)
* Phenylalanine biosynthesis, chorismate => arogenate => phenylalanine (M00910)

Related pathways:
* Glycolysis / Gluconeogenesis; Pentose phosphate pathway; Ubiquinone and other terpenoid-quinone biosynthesis; Tyrosine metabolism; Phenylalanine metabolism; Tryptophan metabolism; Benzoxazinoid biosynthesis; Carbon fixation by Calvin cycle; Folate biosynthesis; Indole alkaloid biosynthesis; Phenylpropanoid biosynthesis; Isoquinoline alkaloid biosynthesis; Tropane, piperidine and pyridine alkaloid biosynthesis; Glucosinolate biosynthesis
